Organism: Brassica oleracea
Source: MapMan bin assignment (PLAZA 5.0)

Genes assigned to this bin (2):
- BolC1t01609H
- BolC7t45683H

MapMan bin: RNA processing > pre-mRNA splicing > U2-type-intron-specific major spliceosome > U4/U6 U5 small nuclear ribonucleoprotein particle (snRNP) > protein factor (USP39)
Identifier: 16.2.1.5.4
Parent bin: RNA processing > pre-mRNA splicing > U2-type-intron-specific major spliceosome > U4/U6 U5 small nuclear ribonucleoprotein particle (snRNP)
